Isopentenyl diphosphate biosynthesis via DXP pathway in Aliiroseovarius halocynthiae

Class: Isoprenoid biosynthesis. Proteins placed by automatic annotation (unreviewed entries).

Sub-pathway: isopentenyl diphosphate from 1-deoxy-D-xylulose 5-phosphate
Step 1 of 6: 1-deoxy-D-xylulose-5-phosphate reductoisomerase (EC 1.1.1.267). Genes: dxr (FIL88_06375, A0A545SW43)
  2-C-methyl-D-erythritol 4-phosphate + NADP(+) = 1-deoxy-D-xylulose 5-phosphate + NADPH + H(+) [RHEA:13717]
Step 3 of 6: 4-(cytidine 5'-diphospho)-2-C-methyl-D-erythritol kinase (EC 2.7.1.148). Genes: ispE (FIL88_00670, A0A545SZU4)
  4-CDP-2-C-methyl-D-erythritol + ATP = 4-CDP-2-C-methyl-D-erythritol 2-phosphate + ADP + H(+) [RHEA:18437]
Step 4 of 6: 2-C-methyl-D-erythritol 2,4-cyclodiphosphate synthase (EC 4.6.1.12); 2-C-methyl-D-erythritol 4-phosphate cytidylyltransferase (EC 2.7.7.60). Genes: ispDF (FIL88_06835, A0A545SWC9)
  4-CDP-2-C-methyl-D-erythritol 2-phosphate = 2-C-methyl-D-erythritol 2,4-cyclic diphosphate + CMP [RHEA:23864]
  2-C-methyl-D-erythritol 4-phosphate + CTP + H(+) = 4-CDP-2-C-methyl-D-erythritol + diphosphate [RHEA:13429]
Step 5 of 6: (E)-4-hydroxy-3-methylbut-2-enyl-diphosphate synthase (flavodoxin) (EC 1.17.7.3). Genes: ispG (FIL88_08140, A0A545SX09)
  (2E)-4-hydroxy-3-methylbut-2-enyl diphosphate + oxidized [flavodoxin] + H2O + 2 H(+) = 2-C-methyl-D-erythritol 2,4-cyclic diphosphate + reduced [flavodoxin] [RHEA:43604]
Step 6 of 6: 4-hydroxy-3-methylbut-2-enyl diphosphate reductase (EC 1.17.7.4). Genes: ispH (FIL88_13445, A0A545SMZ1)
  isopentenyl diphosphate + 2 oxidized [2Fe-2S]-[ferredoxin] + H2O = (2E)-4-hydroxy-3-methylbut-2-enyl diphosphate + 2 reduced [2Fe-2S]-[ferredoxin] + 2 H(+) [RHEA:24488]
  dimethylallyl diphosphate + 2 oxidized [2Fe-2S]-[ferredoxin] + H2O = (2E)-4-hydroxy-3-methylbut-2-enyl diphosphate + 2 reduced [2Fe-2S]-[ferredoxin] + 2 H(+) [RHEA:24825]
